Organism: Rhizomicrobium palustre. Proteins placed by automatic annotation (unreviewed entries).

Sub-pathway: L-threonine from L-aspartate
Step 1 of 5: aspartate kinase (EC 2.7.2.4). Genes: FHS83_003318 (A0A846N4N3)
  L-aspartate + ATP = 4-phospho-L-aspartate + ADP [RHEA:23776]
Step 2 of 5: aspartate-semialdehyde dehydrogenase (EC 1.2.1.11). Genes: asd (FHS83_001218, A0A846MY13), asd (FHS83_002918, A0A846N3E7)
  L-aspartate 4-semialdehyde + phosphate + NADP(+) = 4-phospho-L-aspartate + NADPH + H(+) [RHEA:24284]
Step 4 of 5: homoserine kinase (EC 2.7.1.39). Genes: thrB (FHS83_002686, A0A846N0F9)
  L-homoserine + ATP = O-phospho-L-homoserine + ADP + H(+) [RHEA:13985]
Step 5 of 5: threonine synthase (EC 4.2.3.1). Genes: FHS83_002679 (A0A846N228)
  O-phospho-L-homoserine + H2O = L-threonine + phosphate [RHEA:10840]

Not placed at a step:
Other members. Genes: FHS83_003222 (A0A846N1Q4)

Pathway: L-threonine biosynthesis (amino-acid biosynthesis) in Rhizomicrobium palustre.
